L-arginine biosynthesis in Penicillium antarcticum

Class: Amino-acid biosynthesis. Proteins placed by automatic annotation (unreviewed entries).

Sub-pathway: L-arginine from L-ornithine and carbamoyl phosphate
Step 3 of 3: argininosuccinate lyase (EC 4.3.2.1). Genes: PENANT_c017G01614 (A0A1V6Q3I2)
  2-(N(omega)-L-arginino)succinate = fumarate + L-arginine [RHEA:24020]

Sub-pathway: N(2)-acetyl-L-ornithine from L-glutamate
Step 1 of 4: amino-acid N-acetyltransferase (EC 2.3.1.1). Genes: PENANT_c040G05237 (A0A1V6PSS7)
  L-glutamate + acetyl-CoA = N-acetyl-L-glutamate + CoA + H(+) [RHEA:24292]
Step 1 of 4: amino-acid N-acetyltransferase (EC 2.3.1.1); glutamate N-acetyltransferase (EC 2.3.1.35). Genes: PENANT_c038G03000 (A0A1V6PT45), PENANT_c027G06658 (A0A1V6PWU2)
  L-glutamate + acetyl-CoA = N-acetyl-L-glutamate + CoA + H(+) [RHEA:24292]
  N(2)-acetyl-L-ornithine + L-glutamate = N-acetyl-L-glutamate + L-ornithine [RHEA:15349]

Not placed at a step:
Other members. Genes: PENANT_c026G03065 (A0A1V6PXF8), PENANT_c016G09515 (A0A1V6Q2H5), PENANT_c015G06694 (A0A1V6Q3I9)
